L-methionine biosynthesis via de novo pathway in Ictidomys tridecemlineatus

Class: Amino-acid biosynthesis. Proteins placed by automatic annotation (unreviewed entries).

Sub-pathway: L-methionine from L-homocysteine (BhmT route)
Step 1 of 1: betaine--homocysteine S-methyltransferase (EC 2.1.1.5). Genes: LOC101972215 (I3M6V2)
  L-homocysteine + glycine betaine = N,N-dimethylglycine + L-methionine [RHEA:22336]

Sub-pathway: L-methionine from L-homocysteine (MetH route)
Step 1 of 1: methionine synthase (EC 2.1.1.13). Genes: Mtr (I3M3M6)
  (6S)-5-methyl-5,6,7,8-tetrahydrofolate + L-homocysteine = (6S)-5,6,7,8-tetrahydrofolate + L-methionine [RHEA:11172]

Not placed at a step:
Other members. Genes: LOC101971919 (I3M6U1)
